Organism: Boudabousia marimammalium. Proteins placed by automatic annotation (unreviewed entries).

Sub-pathway: L-lactaldehyde and glycerone phosphate from L-fucose
Step 1 of 3: L-fucose isomerase (EC 5.3.1.25). Genes: fucI (BM477_00210, A0A1Q5PS76)
  L-fucose = L-fuculose [RHEA:17233]

Pathway: L-fucose degradation (carbohydrate degradation) in Boudabousia marimammalium.
